Pathway: Purine metabolism - Ostrinia furnacalis (Asian corn borer)
KEGG pathway ofu00230
Organism: Ostrinia furnacalis (Asian corn borer) (Eukaryotes > Animals > Insects > Lepidoptera)
Genes are placed on KEGG's reference pathway by orthology. The organism may not use every step.
Class: Metabolism > Nucleotide metabolism

De novo purine biosynthesis, PRPP + glutamine => IMP (module M00048, complete in this genome)
1) 5-Phospho-alpha-D-ribose 1-diphosphate + L-Glutamine => 5-Phosphoribosylamine. 5-Phosphoribosylamine + Diphosphate + L-Glutamate <=> L-Glutamine + 5-Phospho-alpha-D-ribose 1-diphosphate + H2O (R01072, EC 2.4.2.14). Catalysed by amidophosphoribosyltransferase: 114350953.
2) 5-Phosphoribosylamine => 5'-Phosphoribosylglycinamide. ATP + 5-Phosphoribosylamine + Glycine <=> ADP + Orthophosphate + 5'-Phosphoribosylglycinamide (R04144, EC 6.3.4.13). Catalysed by phosphoribosylamine--glycine ligase / phosphoribosylglycinamide formyltransferase / phosphoribosylformylglycinamidine cyclo-ligase: Gart (114351184).
3) 5'-Phosphoribosylglycinamide => 5'-Phosphoribosyl-N-formylglycinamide. 10-Formyltetrahydrofolate + 5'-Phosphoribosylglycinamide <=> Tetrahydrofolate + 5'-Phosphoribosyl-N-formylglycinamide (R04325, EC 2.1.2.2). Catalysed by phosphoribosylamine--glycine ligase / phosphoribosylglycinamide formyltransferase / phosphoribosylformylglycinamidine cyclo-ligase: Gart.
4) 5'-Phosphoribosyl-N-formylglycinamide => 2-(Formamido)-N1-(5'-phosphoribosyl)acetamidine. ATP + 5'-Phosphoribosyl-N-formylglycinamide + L-Glutamine + H2O <=> ADP + Orthophosphate + 2-(Formamido)-N1-(5'-phosphoribosyl)acetamidine + L-Glutamate (R04463, EC 6.3.5.3). Catalysed by phosphoribosylformylglycinamidine synthase: Pfas (114362892).
5) 2-(Formamido)-N1-(5'-phosphoribosyl)acetamidine => Aminoimidazole ribotide. ATP + 2-(Formamido)-N1-(5'-phosphoribosyl)acetamidine <=> ADP + Orthophosphate + Aminoimidazole ribotide (R04208, EC 6.3.3.1). Catalysed by phosphoribosylamine--glycine ligase / phosphoribosylglycinamide formyltransferase / phosphoribosylformylglycinamidine cyclo-ligase: Gart.
6) Aminoimidazole ribotide => 5-Carboxyamino-1-(5-phospho-D-ribosyl)imidazole. Reaction R07404. No gene is listed for this step.
7) 5-Carboxyamino-1-(5-phospho-D-ribosyl)imidazole <=> 1-(5-Phospho-D-ribosyl)-5-amino-4-imidazolecarboxylate. Reaction R07405. No gene is listed for this step.
Alternative to steps 6-7: Aminoimidazole ribotide <=> 1-(5-Phospho-D-ribosyl)-5-amino-4-imidazolecarboxylate. 1-(5-Phospho-D-ribosyl)-5-amino-4-imidazolecarboxylate <=> Aminoimidazole ribotide + CO2 (R04209, EC 4.1.1.21). Catalysed by phosphoribosylaminoimidazole carboxylase / phosphoribosylaminoimidazole-succinocarboxamide synthase: Paics (114350954).
8) 1-(5-Phospho-D-ribosyl)-5-amino-4-imidazolecarboxylate <=> 1-(5'-Phosphoribosyl)-5-amino-4-(N-succinocarboxamide)-imidazole. ATP + 1-(5-Phospho-D-ribosyl)-5-amino-4-imidazolecarboxylate + L-Aspartate <=> ADP + Orthophosphate + 1-(5'-Phosphoribosyl)-5-amino-4-(N-succinocarboxamide)-imidazole (R04591, EC 6.3.2.6). Catalysed by phosphoribosylaminoimidazole carboxylase / phosphoribosylaminoimidazole-succinocarboxamide synthase: Paics.
9) 1-(5'-Phosphoribosyl)-5-amino-4-(N-succinocarboxamide)-imidazole <=> 1-(5'-Phosphoribosyl)-5-amino-4-imidazolecarboxamide. 1-(5'-Phosphoribosyl)-5-amino-4-(N-succinocarboxamide)-imidazole <=> Fumarate + 1-(5'-Phosphoribosyl)-5-amino-4-imidazolecarboxamide (R04559, EC 4.3.2.2). Catalysed by adenylosuccinate lyase: Adsl (114357319).
10) 1-(5'-Phosphoribosyl)-5-amino-4-imidazolecarboxamide => 1-(5'-Phosphoribosyl)-5-formamido-4-imidazolecarboxamide. 10-Formyltetrahydrofolate + 1-(5'-Phosphoribosyl)-5-amino-4-imidazolecarboxamide <=> Tetrahydrofolate + 1-(5'-Phosphoribosyl)-5-formamido-4-imidazolecarboxamide (R04560, EC 2.1.2.3). Catalysed by phosphoribosylaminoimidazolecarboxamide formyltransferase / IMP cyclohydrolase: 114364233.
11) 1-(5'-Phosphoribosyl)-5-formamido-4-imidazolecarboxamide <=> IMP. IMP + H2O <=> 1-(5'-Phosphoribosyl)-5-formamido-4-imidazolecarboxamide (R01127, EC 3.5.4.10). Catalysed by phosphoribosylaminoimidazolecarboxamide formyltransferase / IMP cyclohydrolase: 114364233.

Adenine ribonucleotide degradation, AMP => Urate (module M00958, complete in this genome)
1) AMP => IMP. AMP + H2O <=> IMP + Ammonia (R00181, EC 3.5.4.6). Catalysed by AMP deaminase: 114355155, 114355157.
2) IMP => Inosine. IMP + H2O <=> Inosine + Orthophosphate (R01126, EC 3.1.3.5). Catalysed by 5'-nucleotidase: Nt5b (114354664), 114361637.
3) From the substrate of step 1: AMP => Adenosine. AMP + H2O <=> Adenosine + Orthophosphate (R00183, EC 3.1.3.5). Catalysed by 5'-nucleotidase: Nt5b, 114361637.
4) Adenosine => Inosine. Adenosine + H2O <=> Inosine + Ammonia (R01560, EC 3.5.4.4). Catalysed by adenosine deaminase CECR1: 114364459, 114364460.
5) Inosine <=> Hypoxanthine. Inosine + Orthophosphate <=> Hypoxanthine + alpha-D-Ribose 1-phosphate (R01863, EC 2.4.2.1). Catalysed by purine-nucleoside phosphorylase: 114359861.
6) Hypoxanthine => Xanthine. Hypoxanthine + NAD+ + H2O <=> Xanthine + NADH + H+ (R01768, EC 1.17.1.4). Catalysed by xanthine dehydrogenase/oxidase: ry (114354018), Xdh2 (114354019), 114355388, 114355432, 114355434, 114357816, 114357817, 114364650, 114364654, 114364657, 114366400. Alternatively: Hypoxanthine + Oxygen + H2O <=> Xanthine + Hydrogen peroxide (R01769, EC 1.17.3.2). Catalysed by xanthine dehydrogenase/oxidase: ry, Xdh2, 114355388, 114355432, 114355434, 114357816, 114357817, 114364650, 114364654, 114364657, 114366400.
7) Xanthine => Urate. Xanthine + NAD+ + H2O <=> Urate + NADH + H+ (R02103, EC 1.17.1.4). Catalysed by xanthine dehydrogenase/oxidase: ry, Xdh2, 114355388, 114355432, 114355434, 114357816, 114357817, 114364650, 114364654, 114364657, 114366400. Alternatively: Xanthine + H2O + Oxygen <=> Urate + Hydrogen peroxide (R02107, EC 1.17.3.2). Catalysed by xanthine dehydrogenase/oxidase: ry, Xdh2, 114355388, 114355432, 114355434, 114357816, 114357817, 114364650, 114364654, 114364657, 114366400.

Purine degradation, xanthine => urea (module M00546, complete in this genome)
1) Xanthine => Urate. Reaction R02103 (ry, Xdh2, 114355388, 114355432, 114355434, 114357816, 114357817, 114364650, 114364654, 114364657, 114366400), as in step 7 of module M00958. Alternatively: Reaction R02107 (ry, Xdh2, 114355388, 114355432, 114355434, 114357816, 114357817, 114364650, 114364654, 114364657, 114366400), as in step 7 of module M00958.
2) Urate => 5-Hydroxyisourate. Urate + Oxygen + H2O <=> 5-Hydroxyisourate + Hydrogen peroxide (R02106, EC 1.7.3.3). Catalysed by urate oxidase: Uro (114355854).
3) 5-Hydroxyisourate => 5-Hydroxy-2-oxo-4-ureido-2,5-dihydro-1H-imidazole-5-carboxylate. 5-Hydroxyisourate + H2O <=> 5-Hydroxy-2-oxo-4-ureido-2,5-dihydro-1H-imidazole-5-carboxylate (R06601, EC 3.5.2.17). Catalysed by 5-hydroxyisourate hydrolase: 114355296.
4) 5-Hydroxy-2-oxo-4-ureido-2,5-dihydro-1H-imidazole-5-carboxylate => (S)-Allantoin. 5-Hydroxy-2-oxo-4-ureido-2,5-dihydro-1H-imidazole-5-carboxylate <=> (S)-Allantoin + CO2 (R06604, EC 4.1.1.97). Catalysed by 2-oxo-4-hydroxy-4-carboxy-5-ureidoimidazoline decarboxylase: 114351174.
5) (S)-Allantoin <=> Allantoate. (S)-Allantoin + H2O <=> Allantoate (R02425, EC 3.5.2.5). Catalysed by allantoinase: 114353174, 114353175.
6) Allantoate <=> Urea. Allantoate + H2O <=> (S)-Ureidoglycolate + Urea (R02422, EC 3.5.3.4). Catalysed by allantoicase: 114350809.

Adenine ribonucleotide biosynthesis, IMP => ADP,ATP (module M00049, complete in this genome)
1) IMP => N6-(1,2-Dicarboxyethyl)-AMP. GTP + IMP + L-Aspartate <=> GDP + Orthophosphate + N6-(1,2-Dicarboxyethyl)-AMP (R01135, EC 6.3.4.4). Catalysed by adenylosuccinate synthase: Adss (114356877).
2) N6-(1,2-Dicarboxyethyl)-AMP => AMP. N6-(1,2-Dicarboxyethyl)-AMP <=> Fumarate + AMP (R01083, EC 4.3.2.2). Catalysed by adenylosuccinate lyase: Adsl.
3) AMP <=> ADP. ATP + AMP <=> 2 ADP (R00127, EC 2.7.4.3). Catalysed by adenylate kinase: 114352444, 114354180, Ak1 (114363270), Ak2 (114363706), 114363709, 114366424; adenylate kinase: Ak6 (114359593). Alternatively: Nucleoside triphosphate + AMP <=> NDP + ADP (R00333, EC 2.7.4.10). Catalysed by nucleoside-triphosphate--adenylate kinase: 114350733.
4) ADP <=> ATP. ATP + NDP <=> ADP + Nucleoside triphosphate (R00331, EC 2.7.4.6). Catalysed by nucleoside-diphosphate kinase: awd (114359127), nmdyn-D7 (114365759), 114365775, 114365858.

Guanine ribonucleotide biosynthesis, IMP => GDP,GTP (module M00050, complete in this genome)
1) IMP => Xanthosine 5'-phosphate. IMP + NAD+ + H2O <=> Xanthosine 5'-phosphate + NADH + H+ (R01130, EC 1.1.1.205). Catalysed by IMP dehydrogenase: ras (114354824).
2) Xanthosine 5'-phosphate => GMP. ATP + Xanthosine 5'-phosphate + Ammonia <=> AMP + Diphosphate + GMP (R01230, EC 6.3.5.2). Catalysed by GMP synthase (glutamine-hydrolysing): bur (114356263). Alternatively: ATP + Xanthosine 5'-phosphate + L-Glutamine + H2O <=> AMP + Diphosphate + GMP + L-Glutamate (R01231, EC 6.3.5.2). Catalysed by GMP synthase (glutamine-hydrolysing): bur.
3) GMP <=> GDP. ATP + GMP <=> ADP + GDP (R00332, EC 2.7.4.8). Catalysed by guanylate kinase: 114349844.
4) GDP <=> GTP. ATP + GDP <=> ADP + GTP (R00330, EC 2.7.4.6). Catalysed by nucleoside-diphosphate kinase: awd, nmdyn-D7, 114365775, 114365858.

Guanine ribonucleotide degradation, GMP => Urate (module M00959, complete in this genome)
1) GMP => Guanosine. GMP + H2O <=> Guanosine + Orthophosphate (R01227, EC 3.1.3.5). Catalysed by 5'-nucleotidase: Nt5b, 114361637.
2) Guanosine <=> Guanine. Guanosine + Orthophosphate <=> Guanine + alpha-D-Ribose 1-phosphate (R02147, EC 2.4.2.1). Catalysed by purine-nucleoside phosphorylase: 114359861.
3) Guanine => Xanthine. Guanine + H2O <=> Xanthine + Ammonia (R01676, EC 3.5.4.3). Catalysed by guanine deaminase: 114349964.
4) Xanthine => Urate. Reaction R02103 (ry, Xdh2, 114355388, 114355432, 114355434, 114357816, 114357817, 114364650, 114364654, 114364657, 114366400), as in step 7 of module M00958. Alternatively: Reaction R02107 (ry, Xdh2, 114355388, 114355432, 114355434, 114357816, 114357817, 114364650, 114364654, 114364657, 114366400), as in step 7 of module M00958.

Deoxyribonucleotide biosynthesis, ADP/GDP/CDP/UDP => dATP/dGTP/dCTP/dUTP (module M00053, complete in this genome)
1) ADP => dADP. dADP + Thioredoxin disulfide + H2O <=> Thioredoxin + ADP (R02017, EC 1.17.4.1). Catalysed by ribonucleoside-diphosphate reductase subunit M1: RnrL (114349888), 114357256; ribonucleoside-diphosphate reductase subunit M2: RnrS (114353245).
2) dADP <=> dATP. ATP + dADP <=> ADP + dATP (R01137, EC 2.7.4.6). Catalysed by nucleoside-diphosphate kinase: awd, nmdyn-D7, 114365775, 114365858.
3) New starting compound: GDP => dGDP. dGDP + Thioredoxin disulfide + H2O <=> GDP + Thioredoxin (R02019, EC 1.17.4.1). Catalysed by ribonucleoside-diphosphate reductase subunit M1: RnrL, 114357256; ribonucleoside-diphosphate reductase subunit M2: RnrS.
4) dGDP <=> dGTP. ATP + dGDP <=> ADP + dGTP (R01857, EC 2.7.4.6). Catalysed by nucleoside-diphosphate kinase: awd, nmdyn-D7, 114365775, 114365858.
5) New starting compound: CDP => dCDP. dCDP + Thioredoxin disulfide + H2O <=> Thioredoxin + CDP (R02024, EC 1.17.4.1). Catalysed by ribonucleoside-diphosphate reductase subunit M1: RnrL, 114357256; ribonucleoside-diphosphate reductase subunit M2: RnrS.
6) dCDP => dCTP. ATP + dCDP <=> ADP + dCTP (R02326, EC 2.7.4.6). Catalysed by nucleoside-diphosphate kinase: awd, nmdyn-D7, 114365775, 114365858.
7) New starting compound: UDP => dUDP. dUDP + Thioredoxin disulfide + H2O <=> Thioredoxin + UDP (R02018, EC 1.17.4.1). Catalysed by ribonucleoside-diphosphate reductase subunit M1: RnrL, 114357256; ribonucleoside-diphosphate reductase subunit M2: RnrS.
8) dUDP => dUTP. ATP + dUDP <=> ADP + dUTP (R02331, EC 2.7.4.6). Catalysed by nucleoside-diphosphate kinase: awd, nmdyn-D7, 114365775, 114365858.

Further reactions
D-Ribose 5-phosphate => 5-Phospho-alpha-D-ribose 1-diphosphate. ATP + D-Ribose 5-phosphate <=> AMP + 5-Phospho-alpha-D-ribose 1-diphosphate (R01049, EC 2.7.6.1). Catalysed by ribose-phosphate pyrophosphokinase: 114354141, Prps (114359474).
1-(5'-Phosphoribosyl)-5-amino-4-imidazolecarboxamide <=> 5-Amino-4-imidazolecarboxyamide. 1-(5'-Phosphoribosyl)-5-amino-4-imidazolecarboxamide + Diphosphate <=> 5-Amino-4-imidazolecarboxyamide + 5-Phospho-alpha-D-ribose 1-diphosphate (R04378, EC 2.4.2.7). Catalysed by adenine phosphoribosyltransferase: Aprt (114359244).
Adenine <=> Deoxyadenosine. Deoxyadenosine + Orthophosphate <=> Adenine + 2-Deoxy-D-ribose 1-phosphate (R02557, EC 2.4.2.1). Catalysed by purine-nucleoside phosphorylase: 114359861.
Deoxyadenosine => dAMP. ATP + Deoxyadenosine <=> ADP + dAMP (R02089, EC 2.7.1.145). Catalysed by deoxynucleoside kinase: 114357187, 114361976.
dAMP <=> dADP. ATP + dAMP <=> ADP + dADP (R01547, EC 2.7.4.3). Catalysed by adenylate kinase: 114352444, 114354180, Ak1, Ak2, 114363709, 114366424; adenylate kinase: Ak6.
dAMP <=> Deoxyadenosine. dAMP + H2O <=> Deoxyadenosine + Orthophosphate (R02088, EC 3.1.3.5, 3.1.3.89). Catalysed by 5'-nucleotidase: Nt5b, 114361637; 5'-deoxynucleotidase: 114365754.
Deoxyadenosine => Deoxyinosine. Deoxyadenosine + H2O <=> Deoxyinosine + Ammonia (R02556, EC 3.5.4.4). Catalysed by adenosine deaminase CECR1: 114364459, 114364460.
Deoxyinosine <=> Hypoxanthine. Deoxyinosine + Orthophosphate <=> Hypoxanthine + 2-Deoxy-D-ribose 1-phosphate (R02748, EC 2.4.2.1). Catalysed by purine-nucleoside phosphorylase: 114359861.
Adenine => 8-Hydroxyadenine. Adenine + NAD+ + H2O <=> 8-Hydroxyadenine + NADH + H+ (R12987, EC 1.17.1.4). Catalysed by xanthine dehydrogenase/oxidase: ry, Xdh2, 114355388, 114355432, 114355434, 114357816, 114357817, 114364650, 114364654, 114364657, 114366400.
8-Hydroxyadenine => 2,8-Dihydroxyadenine. 8-Hydroxyadenine + NAD+ + H2O <=> 2,8-Dihydroxyadenine + NADH + H+ (R12988, EC 1.17.1.4). Catalysed by xanthine dehydrogenase/oxidase: ry, Xdh2, 114355388, 114355432, 114355434, 114357816, 114357817, 114364650, 114364654, 114364657, 114366400.
8-Hydroxyadenine => 2,8-Dihydroxyadenine. 8-Hydroxyadenine + H2O + Oxygen <=> 2,8-Dihydroxyadenine + Hydrogen peroxide (R12990, EC 1.17.3.2). Catalysed by xanthine dehydrogenase/oxidase: ry, Xdh2, 114355388, 114355432, 114355434, 114357816, 114357817, 114364650, 114364654, 114364657, 114366400.
Adenine => 8-Hydroxyadenine. Adenine + H2O + Oxygen <=> 8-Hydroxyadenine + Hydrogen peroxide (R12989, EC 1.17.3.2). Catalysed by xanthine dehydrogenase/oxidase: ry, Xdh2, 114355388, 114355432, 114355434, 114357816, 114357817, 114364650, 114364654, 114364657, 114366400.
AMP <=> Adenine. AMP + Diphosphate <=> Adenine + 5-Phospho-alpha-D-ribose 1-diphosphate (R00190, EC 2.4.2.7). Catalysed by adenine phosphoribosyltransferase: Aprt.
Adenosine <=> AMP. ATP + Adenosine <=> ADP + AMP (R00185, EC 2.7.1.20). Catalysed by adenosine kinase: Adk2 (114362465).
Adenosine <=> Adenine. Adenosine + Orthophosphate <=> Adenine + alpha-D-Ribose 1-phosphate (R01561, EC 2.4.2.1). Catalysed by purine-nucleoside phosphorylase: 114359861.
Xanthosine 5'-phosphate => Xanthosine. Xanthosine 5'-phosphate + H2O <=> Xanthosine + Orthophosphate (R02719, EC 3.1.3.5). Catalysed by 5'-nucleotidase: Nt5b, 114361637.
Xanthosine <=> Xanthine. Xanthosine + Orthophosphate <=> Xanthine + alpha-D-Ribose 1-phosphate (R02297, EC 2.4.2.1). Catalysed by purine-nucleoside phosphorylase: 114359861.
P1,P4-Bis(5'-adenosyl)tetraphosphate => ATP. P1,P4-Bis(5'-adenosyl)tetraphosphate + H2O <=> ATP + AMP (R00184, EC 3.6.1.17). Catalysed by bis(5'-nucleosidyl)-tetraphosphatase: Apf (114357504).
ATP => ADP. ATP + H2O <=> ADP + Orthophosphate (R00086, EC 3.6.1.15). Catalysed by nucleoside-triphosphatase: 114362923.
ATP => 3',5'-Cyclic AMP. ATP <=> 3',5'-Cyclic AMP + Diphosphate (R00089, EC 4.6.1.1). Catalysed by adenylate cyclase: 114366807; adenylate cyclase 1: 114365405; adenylate cyclase 2: 114363060; adenylate cyclase 3: Ac3 (114364732); adenylate cyclase 8: 114355374; adenylate cyclase 9: Ac13E (114361142); adenylate cyclase 10: 114349958, 114357932.
3',5'-Cyclic AMP => AMP. 3',5'-Cyclic AMP + H2O <=> AMP (R00191, EC 3.1.4.17, 3.1.4.53). Catalysed by cAMP-specific phosphodiesterase 4: 114355477; dual 3',5'-cyclic-AMP and -GMP phosphodiesterase 11: Pde11 (114364363); calcium/calmodulin-dependent 3',5'-cyclic nucleotide phosphodiesterase: Pde1c (114364369); cGMP-dependent 3',5'-cyclic phosphodiesterase: 114355606, 114355618; high affinity cAMP-specific 3',5'-cyclic phosphodiesterase 7: 114351824, 114361040; high affinity cAMP-specific and IBMX-insensitive 3',5'-cyclic phosphodiesterase 8: Pde8 (114357930); cAMP and cAMP-inhibited cGMP 3',5'-cyclic phosphodiesterase 10: 114357777, 114360427.
GMP => IMP. IMP + Ammonia + NADP+ <=> GMP + NADPH + H+ (R01134, EC 1.7.1.7). Catalysed by GMP reductase: 114364108.
GDP => GMP. GDP + H2O <=> GMP + Orthophosphate (R00328, EC 3.6.1.6). Catalysed by ectonucleoside triphosphate diphosphohydrolase 5/6: NTPase (114365331); soluble calcium-activated nucleotidase 1: 114365373.
dGTP => dGMP. dGTP + H2O <=> dGMP + Diphosphate (R01855, EC 3.6.1.-). Catalysed by XTP/dITP diphosphohydrolase: 114355834.
dGMP <=> Deoxyguanosine. dGMP + H2O <=> Deoxyguanosine + Orthophosphate (R01968, EC 3.1.3.5, 3.1.3.89). Catalysed by 5'-nucleotidase: Nt5b, 114361637; 5'-deoxynucleotidase: 114365754.
Deoxyguanosine <=> dGMP. ATP + Deoxyguanosine <=> ADP + dGMP (R01967, EC 2.7.1.145). Catalysed by deoxynucleoside kinase: 114357187, 114361976.
dGMP <=> dGDP. ATP + dGMP <=> ADP + dGDP (R02090, EC 2.7.4.8). Catalysed by guanylate kinase: 114349844.
N6-Succino-2-amino-2'-deoxyadenylate => dZMP. N6-Succino-2-amino-2'-deoxyadenylate <=> dZMP + Fumarate (R12851, EC 4.3.2.2). Catalysed by adenylosuccinate lyase: Adsl.
dZMP => dZDP. dZMP + ATP <=> dZDP + ADP (R12852, EC 2.7.4.8). Catalysed by guanylate kinase: 114349844.
dZDP => dZTP. dZDP + ATP <=> dZTP + ADP (R12853, EC 2.7.4.6). Catalysed by nucleoside-diphosphate kinase: awd, nmdyn-D7, 114365775, 114365858.
Deoxyguanosine <=> Guanine. Deoxyguanosine + Orthophosphate <=> Guanine + 2-Deoxy-D-ribose 1-phosphate (R01969, EC 2.4.2.1). Catalysed by purine-nucleoside phosphorylase: 114359861.
Guanosine 3'-diphosphate 5'-triphosphate <=> Guanosine 3',5'-bis(diphosphate). Guanosine 3'-diphosphate 5'-triphosphate + H2O <=> Guanosine 3',5'-bis(diphosphate) + Orthophosphate (R03409, EC 3.6.1.11). Catalysed by exopolyphosphatase: pn (114354066).
GTP => 3',5'-Cyclic GMP. GTP <=> 3',5'-Cyclic GMP + Diphosphate (R00434, EC 4.6.1.1, 4.6.1.2). Catalysed by adenylate cyclase: 114366807; guanylate cyclase, other: 114349709, Diap2 (114350234), 114353622, 114355555, 114363397, Gyc88E (114363569); adenylate cyclase 1: 114365405; adenylate cyclase 2: 114363060; adenylate cyclase 3: Ac3; adenylate cyclase 8: 114355374; adenylate cyclase 9: Ac13E; adenylate cyclase 10: 114349958, 114357932; guanylate cyclase soluble subunit alpha: Gycalpha99B (114366788); guanylate cyclase soluble subunit beta: Gycbeta100B (114362982); guanylate cyclase 2F: 114350728; atrial natriuretic peptide receptor 1: 114357302, 114365931.
3',5'-Cyclic GMP => GMP. 3',5'-Cyclic GMP + H2O <=> GMP (R01234, EC 3.1.4.17, 3.1.4.35). Catalysed by dual 3',5'-cyclic-AMP and -GMP phosphodiesterase 11: Pde11; calcium/calmodulin-dependent 3',5'-cyclic nucleotide phosphodiesterase: Pde1c; retinal rod rhodopsin-sensitive cGMP 3',5'-cyclic phosphodiesterase subunit delta: PrBP (114355308); cGMP-specific 3',5'-cyclic phosphodiesterase, invertebrate: 114354145, 114356072; cGMP-dependent 3',5'-cyclic phosphodiesterase: 114355606, 114355618; cAMP and cAMP-inhibited cGMP 3',5'-cyclic phosphodiesterase 10: 114357777, 114360427.
GTP => P1,P4-Bis(5'-guanosyl) tetraphosphate. P1,P4-Bis(5'-guanosyl) tetraphosphate + H2O <=> GTP + GMP (R01232, EC 3.6.1.17). Catalysed by bis(5'-nucleosidyl)-tetraphosphatase: Apf.
IDP <=> ITP. ATP + IDP <=> ADP + ITP (R00722, EC 2.7.4.6). Catalysed by nucleoside-diphosphate kinase: awd, nmdyn-D7, 114365775, 114365858.
ITP => IMP. ITP + H2O <=> IMP + Diphosphate (R00720, EC 3.6.1.66). Catalysed by XTP/dITP diphosphohydrolase: 114355834.
IDP => IMP. IDP + H2O <=> IMP + Orthophosphate (R00961, EC 3.6.1.6). Catalysed by ectonucleoside triphosphate diphosphohydrolase 5/6: NTPase; soluble calcium-activated nucleotidase 1: 114365373.
ADP-ribose => D-Ribose 5-phosphate. ADP-ribose + H2O <=> AMP + D-Ribose 5-phosphate (R01054, EC 3.6.1.13). Catalysed by ADP-ribose diphosphatase: 114358670.
alpha-D-Ribose 1-phosphate <=> D-Ribose 5-phosphate (R01057, EC 5.4.2.2, 5.4.2.7). Catalysed by phosphoglucomutase: Pgm1 (114360473); phosphoglucomutase / phosphopentomutase: 114354594.
P1,P4-Bis(5'-xanthosyl) tetraphosphate => XTP. P1,P4-Bis(5'-xanthosyl) tetraphosphate + H2O <=> XTP + Xanthosine 5'-phosphate (R02805, EC 3.6.1.17). Catalysed by bis(5'-nucleosidyl)-tetraphosphatase: Apf.
XTP => Xanthosine 5'-phosphate. XTP + H2O <=> Xanthosine 5'-phosphate + Diphosphate (R02720, EC 3.6.1.66). Catalysed by XTP/dITP diphosphohydrolase: 114355834.
dIDP <=> dITP. ATP + dIDP <=> ADP + dITP (R03530, EC 2.7.4.6). Catalysed by nucleoside-diphosphate kinase: awd, nmdyn-D7, 114365775, 114365858.
dITP => 2'-Deoxyinosine 5'-phosphate. dITP + H2O <=> 2'-Deoxyinosine 5'-phosphate + Diphosphate (R03531, EC 3.6.1.66). Catalysed by XTP/dITP diphosphohydrolase: 114355834.
Sulfate => Adenylyl sulfate. ATP + Sulfate <=> Diphosphate + Adenylyl sulfate (R00529, EC 2.7.7.4). Catalysed by 3'-phosphoadenosine 5'-phosphosulfate synthase: Papss (114351774).
Adenylyl sulfate => 3'-Phosphoadenylyl sulfate. ATP + Adenylyl sulfate <=> ADP + 3'-Phosphoadenylyl sulfate (R00509, EC 2.7.1.25). Catalysed by 3'-phosphoadenosine 5'-phosphosulfate synthase: Papss.

Compounds on the reference map, across all species
ATP; ADP; CO2; Ammonia; AMP; GDP; Glycine; DNA; GTP; RNA; Glyoxylate; 3'-Phosphoadenylyl sulfate; Adenosine 3',5'-bisphosphate; Sulfate; L-Glutamine; ITP; Urea; IDP; D-Ribose 5-phosphate; 5-Phospho-alpha-D-ribose 1-diphosphate; IMP; dATP; GMP; Adenine; Carbamoyl phosphate; dADP; Oxalate; Adenosine; Adenylyl sulfate; Guanine; Hypoxanthine; dGTP; HCO3-; Inosine; ADP-ribose; Deoxyguanosine; dAMP; dGDP; dGMP; Urate; Xanthine; Guanosine; Allantoate; Deoxyadenosine; 3',5'-Cyclic AMP; (S)-Ureidoglycolate; alpha-D-Ribose 1-phosphate; Xanthosine 5'-phosphate; XTP; Oxalureate; 3',5'-Cyclic GMP; Guanosine 3',5'-bis(diphosphate); P1,P4-Bis(5'-adenosyl)tetraphosphate; P1,P4-Bis(5'-guanosyl) tetraphosphate; dIDP; dITP; 3'-AMP; Oxamate; Xanthosine; (S)-Ureidoglycine; (R)(-)-Allantoin; (S)-Allantoin; 2',3'-Cyclic AMP; N-Formiminoglycine; 5-Phosphoribosylamine; Aminoimidazole ribotide; Adenosine tetraphosphate; Inosine 5'-tetraphosphate; N6-(1,2-Dicarboxyethyl)-AMP; 5'-Phosphoribosylglycinamide; 5-Amino-4-imidazolecarboxyamide; 5'-Phosphoribosyl-N-formylglycinamide; P1,P4-Bis(5'-xanthosyl) tetraphosphate; Guanosine 3'-diphosphate 5'-triphosphate; 2-(Formamido)-N1-(5'-phosphoribosyl)acetamidine; 1-(5'-Phosphoribosyl)-5-amino-4-imidazolecarboxamide; 1-(5'-Phosphoribosyl)-5-formamido-4-imidazolecarboxamide; 1-(5-Phospho-D-ribosyl)-5-amino-4-imidazolecarboxylate; 1-(5'-Phosphoribosyl)-5-amino-4-(N-succinocarboxamide)-imidazole; 5-Aminoimidazole; Deoxyinosine; Urate-3-ribonucleoside; 5-Ureido-4-imidazole carboxylate; 5-Amino-4-imidazole carboxylate; Acetyl adenylate; Guanosine 3'-phosphate; 2',3'-Cyclic GMP; Imidazolone; 2'-Deoxyinosine 5'-phosphate; P1,P3-Bis(5'-adenosyl) triphosphate; 5'-Benzoylphosphoadenosine; 5'-Butyrylphosphoinosine; 5-Hydroxyisourate; 5-Hydroxy-2-oxo-4-ureido-2,5-dihydro-1H-imidazole-5-carboxylate; 5-Carboxyamino-1-(5-phospho-D-ribosyl)imidazole; N6-Succino-2-amino-2'-deoxyadenylate; dZMP; dZDP; dZTP; 8-Hydroxyadenine; 2,8-Dihydroxyadenine

Modules complete in this genome
De novo purine biosynthesis, PRPP + glutamine => IMP (M00048)
Adenine ribonucleotide biosynthesis, IMP => ADP,ATP (M00049)
Guanine ribonucleotide biosynthesis, IMP => GDP,GTP (M00050)
Deoxyribonucleotide biosynthesis, ADP/GDP/CDP/UDP => dATP/dGTP/dCTP/dUTP (M00053)
PRPP biosynthesis, ribose-5P => PRPP (M00005)
Purine degradation, xanthine => urea (M00546)
Guanine ribonucleotide degradation, GMP => Urate (M00959)
Adenine ribonucleotide degradation, AMP => Urate (M00958)

Related pathways
Pentose phosphate pathway; Arginine biosynthesis; Alanine, aspartate and glutamate metabolism; Glycine, serine and threonine metabolism; Histidine metabolism; Glyoxylate and dicarboxylate metabolism; Thiamine metabolism; Riboflavin metabolism; Folate biosynthesis
